Sulfur metabolism in Solibaculum mannosilyticum
Subsystem of 2751154.3 (emmamglass/ProbioticsAndWomensHealth), a genome-scale metabolic model of Solibaculum mannosilyticum. It holds 5 reactions and 5 genes.
The model file names no subsystems; reactions are grouped by the subsystem or pathway that their identifiers have in BiGG, VMH, KEGG or MetaCyc, so a group may be only a fragment of its pathway.
The model names genes by KEGG entries, such as haln:B4589_006390. These are probably homologs, not this organism's own genes.

1. alkanesulfonate, reduced-FMN:oxygen oxidoreductase (rxn07204_c), EC 1.14.14.5
   Alkanesulfonate + O2 + FMNH2 ⇌ H2O + FMN + Sulfite + RCHO  (cytosol)
   Genes: haln:B4589_006390

2. Sulfite Reductase (Ferredoxin) (rxn32796_c), EC 1.8.7.1
   6 H+ + Sulfite + 6 Reducedferredoxin ⇌ 3 H2O + H2S + 6 Oxidizedferredoxin  (cytosol)
   Genes: bprl:CL2_13300

3. 3'-Phospho-5'-Adenylyl Sulfate 3'-Phosphohydrolase (rxn33222_c), EC 3.1.3.7
   H2O + 3-phosphoadenylylsulfate → Phosphate + APS  (cytosol)
   Genes: ccel:CCDG5_2072 or fnf:BSQ88_01065

4. Amp,Sulfite:Acceptor Oxidoreductase (Adenosine-5'-Phosphosulfate-Forming) (rxn11934_c), EC 1.8.99.2
   FADH2 + APS → FAD + AMP + H+ + Sulfite  (cytosol)
   Genes: ate:Athe_1192

5. L-Homocysteine Hydrogen-Sulfide-Lyase (Deaminating; 2-Oxobutanoate-Forming) (rxn00949_c), EC 4.4.1.2
   H2O + Homocysteine → NH3 + H+ + 2-Oxobutyrate + H2S  (cytosol)

Genes: ate:Athe_1192, bprl:CL2_13300, haln:B4589_006390, ccel:CCDG5_2072, fnf:BSQ88_01065